Acetyl-CoA biosynthesis in Jonesia denitrificans DSM 20603

Class: Metabolic intermediate biosynthesis. Proteins placed by automatic annotation (unreviewed entries).

Sub-pathway: acetyl-CoA from acetate
Step 1 of 2: acetate kinase (EC 2.7.2.1). Genes: ackA (Jden_0642, C7R191)
  acetate + ATP = acetyl phosphate + ADP [RHEA:11352]
Step 2 of 2: phosphate acetyltransferase (EC 2.3.1.8). Genes: Jden_0643 (C7R192)
  acetyl-CoA + phosphate = acetyl phosphate + CoA [RHEA:19521]
